Cell cycle - Caulobacter - Nitratireductor mangrovi
KEGG pathway niy04112
Organism: Nitratireductor mangrovi (Prokaryotes > Bacteria > Alphaproteobacteria > Nitratireductor)
Genes are placed on KEGG's reference pathway by orthology. The organism may not use every step.
Class: Cellular Processes > Cell growth and death

Cell cycle progression of Caulobacter crescentus is implemented by an elaborate transcriptional regulatory network. During the life cycle, Caulobacter divides asymmetrically producing two distinct cell types with specialized development programs. The sessile stalked cell immediately initiates a new round of division cycle, whereas the motile swarmer cell remains in the G1 phase for a defined interval before differentiating into the stalked cell and entering into the S phase. The division process is centered around three master regulator proteins, DnaA, GcrA, and CtrA. DnaA and GcrA together drive the synthesis of proteins needed to complete DNA replication. CtrA controls the transcription of a diverse group of genes, which are required for essential morphological, metabolic, and cell cycle events.

Interactions and regulation (reference wiring, genes placed by orthology)
* Key: -> activation, -| inhibition, => induced expression, =| repressed expression, --- binding, -+- dissociation, ..> indirect effect, -/- lost interaction, ... state change.
* FQ775_04820 [pleC]/FQ775_12555 [pleC] -> FQ775_20595 [pleD] (phosphorylation)
* FQ775_04820 [pleC]/FQ775_12555 [pleC] -| FQ775_20600 [divK] (dephosphorylation)
* FQ775_04820 [pleC]/FQ775_12555 [pleC] --- FQ775_12320 [divJ]
* FQ775_20600 [divK] -| FQ775_00365 [cckA]
* FQ775_00365 [cckA] -> FQ775_10200 [chpT] (phosphorylation)
* FQ775_10200 [chpT] -> FQ775_10210 [ctrA] (phosphorylation)
* FQ775_10200 [chpT] -| FQ775_21780 [cpdR] (phosphorylation)
* FQ775_10210 [ctrA] => FQ775_20600 [divK]; FQ775_02350 [ftsQ]; ftsZ; ftsA; ftsW; murG; FQ775_09085 [ccrM]; FQ775_05295 [flp]/FQ775_13135 [flp]; FQ775_20595 [pleD]
* FQ775_12320 [divJ] -> FQ775_20600 [divK]; FQ775_20595 [pleD] (phosphorylation)
* dnaA/FQ775_01130 [dnaA] => FQ775_11875 [dnaB]
* lon -| FQ775_09085 [ccrM]
* the complex of FQ775_11050 [clpP]/FQ775_17035 [clpP] + clpX -| FQ775_10210 [ctrA]
* the complex of FQ775_11050 [clpP]/FQ775_17035 [clpP] + clpX -| FQ775_21780 [cpdR]

Genes
* lon (FQ775_11040): endopeptidase La [K01338; EC 3.4.21.53]
* FQ775_11050: ATP-dependent Clp protease proteolytic subunit [K01358; EC 3.4.21.92]
* FQ775_17035: ATP-dependent Clp protease proteolytic subunit [K01358; EC 3.4.21.92]
* FQ775_01130: hypothetical protein [K02313]
* dnaA (FQ775_13180): chromosomal replication initiator protein DnaA [K02313]
* FQ775_11875: replicative DNA helicase [K02314; EC 5.6.2.3]
* FQ775_20595: PleD family two-component system response regulator [K02488; EC 2.7.7.65]
* murG (FQ775_02370): undecaprenyldiphospho-muramoylpentapeptide beta-N-acetylglucosaminyltransferase [K02563; EC 2.4.1.227]
* FQ775_05295: Flp family type IVb pilin [K02651]
* FQ775_13135: Flp family type IVb pilin [K02651]
* ftsZ (FQ775_02340): cell division protein FtsZ [K03531]
* clpX (FQ775_11045): ATP-dependent Clp protease ATP-binding subunit ClpX [K03544]
* ftsW (FQ775_02375): putative lipid II flippase FtsW [K03588; EC 2.4.99.28]
* FQ775_02350: FtsQ-type POTRA domain-containing protein [K03589]
* ftsA (FQ775_02345): cell division protein FtsA [K03590]
* FQ775_04820: HAMP domain-containing histidine kinase [K07716; EC 2.7.13.3]
* FQ775_12555: PAS domain-containing protein [K07716; EC 2.7.13.3]
* FQ775_12320: PAS domain-containing sensor histidine kinase [K11357; EC 2.7.13.3]
* FQ775_20600: response regulator [K11443]
* rseP (FQ775_20005): RIP metalloprotease RseP [K11749; EC 3.4.24.-]
* FQ775_09085: site-specific DNA-methyltransferase [K13581; EC 2.1.1.72]
* FQ775_10210: response regulator transcription factor [K13584]
* FQ775_00365: response regulator [K13587; EC 2.7.13.3]
* FQ775_10200: histidine phosphotransferase [K13588]
* FQ775_21780: response regulator [K13589]
* FQ775_03130: cyclic-di-GMP phosphodiesterase, flagellum assembly factor TipF [K13593]
